# heparin pharmacodynamics pathway

Organism: Ictidomys tridecemlineatus
Source: Rat Genome Database Pathway Ontology annotations
Evidence codes: ISO sequence orthology

The pathway of heparin-target interaction and of the biochemical or physiological responses to drug. Heparin is a naturally occurring anticoagulant that binds to and activates the thrombin inhibitor antithrombin III (AT). Genetic variations can cause differences in the response of the organism to the drug.

Genes annotated directly: ISO from SMPDB (21):
Col1a1, F10, F11, F12, F13a1, F13b, F2, F3, F5, F7, F8, F9, Fga, Fgb, Fgg, Ggcx, Klkb1, Plat, Plg, Serpinc1, Vkorc1

Identifier: PW:0002329
Parent terms: is a heparin drug pathway
